# RNA degradation - Sneathia vaginalis
KEGG pathway sns03018
Organism: Sneathia vaginalis (Prokaryotes > Bacteria > Fusobacteriota > Sneathia)
The steps and any description are KEGG's general ones. This genome's genes are matched to them by orthology.
Class: Genetic Information Processing > Folding, sorting and degradation

Genes:
  eno (VC03_01605): enolase [K01689; EC 4.2.1.11]
  VC03_02635: polynucleotide phosphorylase/polyadenylase [K00962; EC 2.7.7.8]
  VC03_05065: RNA helicase [K05592; EC 5.6.2.7]
  VC03_03795: transcription termination factor Rho [K03628]
  VC03_04465: ribonuclease [K18682; EC 3.1.-.-]
  VC03_05810: ribonuclease J [K12574; EC 3.1.-.-]
  VC03_04760: 6-phosphofructokinase [K00850; EC 2.7.1.11]
  dnaK (VC03_05695): molecular chaperone DnaK [K04043]
  groEL (VC03_01160): molecular chaperone GroEL [K04077; EC 5.6.1.7]
